Gm11437
Organism: Mus musculus (translated from human by orthology)
Evidence: text mining, prediction, high-throughput screens or automatic expansion of pathway diagrams; not curated as such by hand
Identifier: Q5QR91
Protein name: Uncharacterized protein C17orf78 homolog

Text-mined or predicted regulation:
- Transcription factors without a cited paper, each regulates transcription of Gm11437: Cebpa, Gata3, Stat1 [PAZAR, DoRothEA confidence D]; Ctcf [ENCODE-proximal]